Organism: Chinchilla lanigera
Source: Rat Genome Database Pathway Ontology annotations
Evidence codes: ISO sequence orthology

Genes annotated directly (5):
- Pten (phosphatase and tensin homolog): ISO PMID:18008377
- Pik3ca (phosphatidylinositol-4,5-bisphosphate 3-kinase catalytic subunit alpha): ISO PMID:18955974
- Akt2 (AKT serine/threonine kinase 2): ISO PMID:15166380
- Akt3 (AKT serine/threonine kinase 3): ISO PMID:18955974
- Akt1 (AKT serine/threonine kinase 1): ISO PMID:18955974

Pathway: altered phosphatidylinositol 3-kinase-Akt signaling pathway
A phosphatidylinositol 3-kinase-Akt signaling pathway that deviates from what its normal course should be. Altered phosphatidylinositol 3-kinase-Akt signaling pathway has been implicated in several forms of cancer. The components of the pathway are attractive targets for the development of therapeutics.
Identifier: PW:0000622
Parent terms: is a phosphatidylinositol 3-kinase-Akt signaling pathway; is a altered phosphatidylinositol 3-kinase class I signaling pathway; is a altered serine/threonine-specific kinase mediated signaling pathway
